L-phenylalanine biosynthesis in Pedobacter ginsenosidimutans

Class: Amino-acid biosynthesis. Proteins placed by automatic annotation (unreviewed entries).

Sub-pathway: phenylpyruvate from prephenate
Step 1 of 1: prephenate dehydratase (EC 4.2.1.51). Genes: ASU31_20240 (A0A0T5VKC7)
  prephenate + H(+) = 3-phenylpyruvate + CO2 + H2O [RHEA:21648]
